Organism: Daucus carota
Source: MapMan bin assignment (PLAZA 5.0)

Class-C-I (9):
DCAR_027777, DCAR_011765, DCAR_024846, DCAR_024844, DCAR_011768, DCAR_011766, DCAR_011760, DCAR_021992, DCAR_011761

Class-P (1):
DCAR_008975

Class-ER (2):
DCAR_031996, DCAR_029183

Class-C-II (1):
DCAR_021555

Class-C-V (1):
DCAR_004210

Class-M-I (1):
DCAR_027781

Class-M-II (1):
DCAR_016259

MapMan bin: Protein homeostasis > protein quality control > smallHsp holdase chaperone activities
Identifier: 19.1.8
Parent bin: Protein homeostasis > protein quality control
Child terms with annotated genes: Protein homeostasis > protein quality control > smallHsp holdase chaperone activities > class-C-I protein (9); Protein homeostasis > protein quality control > smallHsp holdase chaperone activities > class-P protein (1); Protein homeostasis > protein quality control > smallHsp holdase chaperone activities > class-ER protein (2); Protein homeostasis > protein quality control > smallHsp holdase chaperone activities > class-C-II protein (1); Protein homeostasis > protein quality control > smallHsp holdase chaperone activities > class-C-V protein (1); Protein homeostasis > protein quality control > smallHsp holdase chaperone activities > class-M-I protein (1); Protein homeostasis > protein quality control > smallHsp holdase chaperone activities > class-M-II protein (1)
